# Phenylalanine, tyrosine and tryptophan biosynthesis - Micromonospora terminaliae
KEGG pathway mtem00400
Organism: Micromonospora terminaliae (Prokaryotes > Bacteria > Actinomycetota > Micromonospora)
Genes are placed on KEGG's reference pathway by orthology. The organism may not use every step.
Class: Metabolism > Amino acid metabolism

Shikimate pathway, phosphoenolpyruvate + erythrose-4P => chorismate (module M00022, partly present):
(1) Phosphoenolpyruvate + D-Erythrose 4-phosphate => 2-Dehydro-3-deoxy-D-arabino-heptonate 7-phosphate. Phosphoenolpyruvate + D-Erythrose 4-phosphate + H2O <=> 2-Dehydro-3-deoxy-D-arabino-heptonate 7-phosphate + Orthophosphate (R01826, EC 2.5.1.54). Catalysed by 3-deoxy-7-phosphoheptulonate synthase: GCE86_16920, GCE86_19845.
(2) 2-Dehydro-3-deoxy-D-arabino-heptonate 7-phosphate => 3-Dehydroquinate. 2-Dehydro-3-deoxy-D-arabino-heptonate 7-phosphate <=> 3-Dehydroquinate + Orthophosphate (R03083, EC 4.2.3.4). Catalysed by 3-dehydroquinate synthase: GCE86_05085.
(3) 3-Dehydroquinate <=> 3-Dehydroshikimate. 3-Dehydroquinate <=> 3-Dehydroshikimate + H2O (R03084, EC 4.2.1.10). Catalysed by 3-dehydroquinate dehydratase II: aroQ (GCE86_05090).
(4) 3-Dehydroshikimate <=> Shikimate. Reaction R02413. No gene is listed for this step.
(5) Shikimate => Shikimate 3-phosphate. ATP + Shikimate <=> ADP + Shikimate 3-phosphate (R02412, EC 2.7.1.71). Catalysed by shikimate kinase: GCE86_05080.
(6) Shikimate 3-phosphate <=> 5-O-(1-Carboxyvinyl)-3-phosphoshikimate. Phosphoenolpyruvate + Shikimate 3-phosphate <=> Orthophosphate + 5-O-(1-Carboxyvinyl)-3-phosphoshikimate (R03460, EC 2.5.1.19). Catalysed by 3-phosphoshikimate 1-carboxyvinyltransferase: aroA (GCE86_20905).
(7) 5-O-(1-Carboxyvinyl)-3-phosphoshikimate => Chorismate. 5-O-(1-Carboxyvinyl)-3-phosphoshikimate <=> Chorismate + Orthophosphate (R01714, EC 4.2.3.5). Catalysed by chorismate synthase: aroC (GCE86_05075).

Tryptophan biosynthesis, chorismate => tryptophan (module M00023, partly present):
(1) Chorismate => Anthranilate. Chorismate + Ammonia <=> Anthranilate + Pyruvate + H2O (R00985, EC 4.1.3.27). Catalysed by anthranilate synthase component I: GCE86_16470. Alternatively: Chorismate + L-Glutamine <=> Anthranilate + Pyruvate + L-Glutamate (R00986, EC 4.1.3.27). Catalysed by anthranilate synthase component I: GCE86_16470.
(2) Anthranilate <=> N-(5-Phospho-D-ribosyl)anthranilate. N-(5-Phospho-D-ribosyl)anthranilate + Diphosphate <=> Anthranilate + 5-Phospho-alpha-D-ribose 1-diphosphate (R01073, EC 2.4.2.18). Catalysed by anthranilate phosphoribosyltransferase: trpD (GCE86_17165).
(3) N-(5-Phospho-D-ribosyl)anthranilate <=> 1-(2-Carboxyphenylamino)-1-deoxy-D-ribulose 5-phosphate (R03509, EC 5.3.1.24). Catalysed by phosphoribosyl isomerase A: priA (GCE86_16580).
(4) 1-(2-Carboxyphenylamino)-1-deoxy-D-ribulose 5-phosphate <=> Indoleglycerol phosphate. 1-(2-Carboxyphenylamino)-1-deoxy-D-ribulose 5-phosphate <=> Indoleglycerol phosphate + CO2 + H2O (R03508, EC 4.1.1.48). Catalysed by indole-3-glycerol phosphate synthase: trpC (GCE86_16455).
(5) Indoleglycerol phosphate <=> L-Tryptophan. L-Serine + Indoleglycerol phosphate <=> L-Tryptophan + D-Glyceraldehyde 3-phosphate + H2O (R02722, EC 4.2.1.20). Catalysed by tryptophan synthase alpha chain: GCE86_16445; tryptophan synthase beta chain: trpB (GCE86_16450).

Phenylalanine biosynthesis, chorismate => phenylpyruvate => phenylalanine (module M00024, partly present):
(1) Chorismate <=> Prephenate (R01715, EC 5.4.99.5). Catalysed by chorismate mutase: GCE86_21575.
(2) Prephenate => Phenylpyruvate. Prephenate <=> Phenylpyruvate + H2O + CO2 (R01373, EC 4.2.1.51). Catalysed by prephenate dehydratase: pheA (GCE86_25195).
(3) Phenylpyruvate <=> L-Phenylalanine. L-Phenylalanine + 2-Oxoglutarate <=> Phenylpyruvate + L-Glutamate (R00694, EC 2.6.1.9). Catalysed by histidinol-phosphate aminotransferase: GCE86_16600, GCE86_19535, hisC (GCE86_23730).

Tyrosine biosynthesis, chorismate => HPP => tyrosine (module M00025, partly present):
(1) Chorismate <=> Prephenate. Reaction R01715 (GCE86_21575), as in step 1 of module M00024.
(2) Prephenate <=> 3-(4-Hydroxyphenyl)pyruvate. Prephenate + NAD+ <=> 3-(4-Hydroxyphenyl)pyruvate + CO2 + NADH + H+ (R01728, EC 1.3.1.12). Catalysed by prephenate dehydrogenase: GCE86_21180.
(3) 3-(4-Hydroxyphenyl)pyruvate <=> L-Tyrosine. L-Tyrosine + 2-Oxoglutarate <=> 3-(4-Hydroxyphenyl)pyruvate + L-Glutamate (R00734, EC 2.6.1.9). Catalysed by histidinol-phosphate aminotransferase: GCE86_16600, GCE86_19535, hisC.

Further reactions:
- L-Arogenate => L-Phenylalanine. L-Arogenate <=> L-Phenylalanine + H2O + CO2 (R00691, EC 4.2.1.51). Catalysed by prephenate dehydratase: pheA.
- Indoleglycerol phosphate <=> Indole. Indoleglycerol phosphate <=> Indole + D-Glyceraldehyde 3-phosphate (R02340, EC 4.2.1.20). Catalysed by tryptophan synthase alpha chain: GCE86_16445; tryptophan synthase beta chain: trpB.
- Indole => L-Tryptophan. L-Serine + Indole <=> L-Tryptophan + H2O (R00674, EC 4.2.1.20). Catalysed by tryptophan synthase alpha chain: GCE86_16445; tryptophan synthase beta chain: trpB.
